One subsystem of Gut microbiome atlas model msp_1100, a genome-scale metabolic model of unclassified Clostridiales 5 (metagenomic species pangenome msp_1100): 6 reactions.
The model file names no subsystems; reactions are grouped by the subsystem or pathway that their identifiers have in BiGG, VMH, KEGG or MetaCyc, so a group may be only a fragment of its pathway.

1. 1,4-alpha-D-Glucan:orthophosphate alpha-D-glucosyltransferase, EC 2.4.1.1
   Phosphate + H+ + Starch <-> Glucose-1-phosphate + Amylose  (cytosol)

2. ATP:alpha-D-glucose-1-phosphate adenyltransferase, EC 2.7.7.27
   ATP + Glucose-1-phosphate <-> PPi + ADPglucose  (cytosol)

3. CTP:D-glucose-1-phosphate cytidylyltransferase, EC 2.7.7.33
   CTP + Glucose-1-phosphate <-> PPi + CDP-glucose  (cytosol)

4. Amylomaltase (maltotriose), EC 2.4.1.25
   Maltose + Amylotriose <-> D-Glucose + Maltotetraose  (cytosol)

5. Amylomaltase (maltotetraose), EC 2.4.1.25
   Maltose + Maltotetraose <-> D-Glucose + Maltopentaose  (cytosol)

6. Amylomaltase (maltopentaose), EC 2.4.1.25
   Maltose + Maltopentaose <-> D-Glucose + Maltohexaose  (cytosol)

Subsystem: Starch and sucrose metabolism